Organism: Caballeronia fortuita. Proteins placed by automatic annotation (unreviewed entries).

Sub-pathway: 7,8-dihydroneopterin triphosphate from GTP
Step 1 of 1: GTP cyclohydrolase I (EC 3.5.4.16). Genes: folE (AWB77_04875, A0A158D3Q2), folE2 (AWB77_05599, A0A158DPA8)
  GTP + H2O = 7,8-dihydroneopterin 3'-triphosphate + formate + H(+) [RHEA:17473]

Pathway: 7,8-dihydroneopterin triphosphate biosynthesis (cofactor biosynthesis) in Caballeronia fortuita.
